Pentose phosphate pathway in Erysipelothrix piscisicarius

Class: Carbohydrate degradation. Proteins placed by automatic annotation (unreviewed entries).

Sub-pathway: D-ribulose 5-phosphate from D-glucose 6-phosphate (oxidative stage)
Step 1 of 3: glucose-6-phosphate dehydrogenase (NADP(+)) (EC 1.1.1.49); glucose-6-phosphate dehydrogenase [NAD(P)(+)] (EC 1.1.1.363). Genes: zwf (EEI45_07650, A0A3S8RNS2)
  D-glucose 6-phosphate + NADP(+) = 6-phospho-D-glucono-1,5-lactone + NADPH + H(+) [RHEA:15841]
